ecHumanGEM_batch (ecModels, model): Transport reactions (part 2 of 33)
Organism: Homo sapiens
8141 reactions and 608 genes.

238. (No6)
   4.6296e-05 prot_P12104 [cytosol] + pmet_HMR_0416 [extracellular] -> (9Z,12Z,15Z,18Z)-TTA [cytosol]
   Genes: FABP2

239. (No7)
   4.6296e-05 prot_P07148 [cytosol] + pmet_HMR_0416 [extracellular] -> (9Z,12Z,15Z,18Z)-TTA [cytosol]
   Genes: FABP1

240. (No8)
   4.6296e-05 prot_O15540 [cytosol] + pmet_HMR_0416 [extracellular] -> (9Z,12Z,15Z,18Z)-TTA [cytosol]
   Genes: FABP7

241. (No9)
   4.6296e-05 prot_Q01469 [cytosol] + pmet_HMR_0416 [extracellular] -> (9Z,12Z,15Z,18Z)-TTA [cytosol]
   Genes: FABP5

242. (No10)
   4.6296e-05 prot_Q6P1M0 [cytosol] + pmet_HMR_0416 [extracellular] -> (9Z,12Z,15Z,18Z)-TTA [cytosol]
   Genes: SLC27A4

243. (No11)
   4.6296e-05 prot_P51161 [cytosol] + pmet_HMR_0416 [extracellular] -> (9Z,12Z,15Z,18Z)-TTA [cytosol]
   Genes: FABP6

244. (No12)
   4.6296e-05 prot_P15090 [cytosol] + pmet_HMR_0416 [extracellular] -> (9Z,12Z,15Z,18Z)-TTA [cytosol]
   Genes: FABP4

245. (No13)
   4.6296e-05 prot_A6NFH5 [cytosol] + pmet_HMR_0416 [extracellular] -> (9Z,12Z,15Z,18Z)-TTA [cytosol]
   Genes: FABP12

246. (No14)
   4.6296e-05 prot_Q0Z7S8 [cytosol] + pmet_HMR_0416 [extracellular] -> (9Z,12Z,15Z,18Z)-TTA [cytosol]
   Genes: FABP9

247. (arm)
   (9Z,12Z,15Z,18Z,21Z)-TPA -> pmet_HMR_0368  (extracellular)
   Genes: SLC27A6 or FABP3 or SLC27A1 or CD36 or SLC27A3 or FABP2 or FABP1 or FABP7 or FABP5 or SLC27A4 or FABP6 or FABP4 or FABP12 or FABP9

248. (No1)
   4.6296e-05 prot_Q9Y2P4 [cytosol] + pmet_HMR_0368 [extracellular] -> (9Z,12Z,15Z,18Z,21Z)-TPA [cytosol]
   Genes: SLC27A6

249. HMR 0371
   (9Z,12Z,15Z,18Z,21Z)-TPA [cytosol] + ATP [cytosol] + H2O [cytosol] -> (9Z,12Z,15Z,18Z,21Z)-TPA [extracellular] + ADP [cytosol] + H+ [cytosol] + Pi [cytosol]
   Genes: ABCA1

250. (No2)
   4.6296e-05 prot_P05413 [cytosol] + pmet_HMR_0368 [extracellular] -> (9Z,12Z,15Z,18Z,21Z)-TPA [cytosol]
   Genes: FABP3

251. (No3)
   4.6296e-05 prot_Q6PCB7 [cytosol] + pmet_HMR_0368 [extracellular] -> (9Z,12Z,15Z,18Z,21Z)-TPA [cytosol]
   Genes: SLC27A1

252. (No4)
   4.6296e-05 prot_P16671 [cytosol] + pmet_HMR_0368 [extracellular] -> (9Z,12Z,15Z,18Z,21Z)-TPA [cytosol]
   Genes: CD36

253. (No5)
   4.6296e-05 prot_Q5K4L6 [cytosol] + pmet_HMR_0368 [extracellular] -> (9Z,12Z,15Z,18Z,21Z)-TPA [cytosol]
   Genes: SLC27A3

254. (No6)
   4.6296e-05 prot_P12104 [cytosol] + pmet_HMR_0368 [extracellular] -> (9Z,12Z,15Z,18Z,21Z)-TPA [cytosol]
   Genes: FABP2

255. (No7)
   4.6296e-05 prot_P07148 [cytosol] + pmet_HMR_0368 [extracellular] -> (9Z,12Z,15Z,18Z,21Z)-TPA [cytosol]
   Genes: FABP1

256. (No8)
   4.6296e-05 prot_O15540 [cytosol] + pmet_HMR_0368 [extracellular] -> (9Z,12Z,15Z,18Z,21Z)-TPA [cytosol]
   Genes: FABP7

257. (No9)
   4.6296e-05 prot_Q01469 [cytosol] + pmet_HMR_0368 [extracellular] -> (9Z,12Z,15Z,18Z,21Z)-TPA [cytosol]
   Genes: FABP5

258. (No10)
   4.6296e-05 prot_Q6P1M0 [cytosol] + pmet_HMR_0368 [extracellular] -> (9Z,12Z,15Z,18Z,21Z)-TPA [cytosol]
   Genes: SLC27A4

259. (No11)
   4.6296e-05 prot_P51161 [cytosol] + pmet_HMR_0368 [extracellular] -> (9Z,12Z,15Z,18Z,21Z)-TPA [cytosol]
   Genes: FABP6

260. (No12)
   4.6296e-05 prot_P15090 [cytosol] + pmet_HMR_0368 [extracellular] -> (9Z,12Z,15Z,18Z,21Z)-TPA [cytosol]
   Genes: FABP4

261. (No13)
   4.6296e-05 prot_A6NFH5 [cytosol] + pmet_HMR_0368 [extracellular] -> (9Z,12Z,15Z,18Z,21Z)-TPA [cytosol]
   Genes: FABP12

262. (No14)
   4.6296e-05 prot_Q0Z7S8 [cytosol] + pmet_HMR_0368 [extracellular] -> (9Z,12Z,15Z,18Z,21Z)-TPA [cytosol]
   Genes: FABP9

263. (arm)
   10,13,16,19-docosatetraenoic acid -> pmet_HMR_0388  (extracellular)
   Genes: SLC27A6 or FABP3 or SLC27A1 or CD36 or SLC27A3 or FABP2 or FABP1 or FABP7 or FABP5 or SLC27A4 or FABP6 or FABP4 or FABP12 or FABP9

264. (No1)
   4.6296e-05 prot_Q9Y2P4 [cytosol] + pmet_HMR_0388 [extracellular] -> 10,13,16,19-docosatetraenoic acid [cytosol]
   Genes: SLC27A6

265. HMR 0391
   10,13,16,19-docosatetraenoic acid [cytosol] + ATP [cytosol] + H2O [cytosol] -> 10,13,16,19-docosatetraenoic acid [extracellular] + ADP [cytosol] + H+ [cytosol] + Pi [cytosol]
   Genes: ABCA1

266. (No2)
   4.6296e-05 prot_P05413 [cytosol] + pmet_HMR_0388 [extracellular] -> 10,13,16,19-docosatetraenoic acid [cytosol]
   Genes: FABP3

267. (No3)
   4.6296e-05 prot_Q6PCB7 [cytosol] + pmet_HMR_0388 [extracellular] -> 10,13,16,19-docosatetraenoic acid [cytosol]
   Genes: SLC27A1

268. (No4)
   4.6296e-05 prot_P16671 [cytosol] + pmet_HMR_0388 [extracellular] -> 10,13,16,19-docosatetraenoic acid [cytosol]
   Genes: CD36

269. (No5)
   4.6296e-05 prot_Q5K4L6 [cytosol] + pmet_HMR_0388 [extracellular] -> 10,13,16,19-docosatetraenoic acid [cytosol]
   Genes: SLC27A3

270. (No6)
   4.6296e-05 prot_P12104 [cytosol] + pmet_HMR_0388 [extracellular] -> 10,13,16,19-docosatetraenoic acid [cytosol]
   Genes: FABP2

271. (No7)
   4.6296e-05 prot_P07148 [cytosol] + pmet_HMR_0388 [extracellular] -> 10,13,16,19-docosatetraenoic acid [cytosol]
   Genes: FABP1

272. (No8)
   4.6296e-05 prot_O15540 [cytosol] + pmet_HMR_0388 [extracellular] -> 10,13,16,19-docosatetraenoic acid [cytosol]
   Genes: FABP7

273. (No9)
   4.6296e-05 prot_Q01469 [cytosol] + pmet_HMR_0388 [extracellular] -> 10,13,16,19-docosatetraenoic acid [cytosol]
   Genes: FABP5

274. (No10)
   4.6296e-05 prot_Q6P1M0 [cytosol] + pmet_HMR_0388 [extracellular] -> 10,13,16,19-docosatetraenoic acid [cytosol]
   Genes: SLC27A4

275. (No11)
   4.6296e-05 prot_P51161 [cytosol] + pmet_HMR_0388 [extracellular] -> 10,13,16,19-docosatetraenoic acid [cytosol]
   Genes: FABP6

276. (No12)
   4.6296e-05 prot_P15090 [cytosol] + pmet_HMR_0388 [extracellular] -> 10,13,16,19-docosatetraenoic acid [cytosol]
   Genes: FABP4

277. (No13)
   4.6296e-05 prot_A6NFH5 [cytosol] + pmet_HMR_0388 [extracellular] -> 10,13,16,19-docosatetraenoic acid [cytosol]
   Genes: FABP12

278. (No14)
   4.6296e-05 prot_Q0Z7S8 [cytosol] + pmet_HMR_0388 [extracellular] -> 10,13,16,19-docosatetraenoic acid [cytosol]
   Genes: FABP9

279. (arm)
   10,13,16-docosatriynoic acid -> pmet_HMR_0436  (extracellular)
   Genes: SLC27A6 or FABP3 or SLC27A1 or CD36 or SLC27A3 or FABP2 or FABP1 or FABP7 or FABP5 or SLC27A4 or FABP6 or FABP4 or FABP12 or FABP9

280. (No1)
   4.6296e-05 prot_Q9Y2P4 [cytosol] + pmet_HMR_0436 [extracellular] -> 10,13,16-docosatriynoic acid [cytosol]
   Genes: SLC27A6

281. HMR 0439
   10,13,16-docosatriynoic acid [cytosol] + ATP [cytosol] + H2O [cytosol] -> 10,13,16-docosatriynoic acid [extracellular] + ADP [cytosol] + H+ [cytosol] + Pi [cytosol]
   Genes: ABCA1

282. (No2)
   4.6296e-05 prot_P05413 [cytosol] + pmet_HMR_0436 [extracellular] -> 10,13,16-docosatriynoic acid [cytosol]
   Genes: FABP3

283. (No3)
   4.6296e-05 prot_Q6PCB7 [cytosol] + pmet_HMR_0436 [extracellular] -> 10,13,16-docosatriynoic acid [cytosol]
   Genes: SLC27A1

284. (No4)
   4.6296e-05 prot_P16671 [cytosol] + pmet_HMR_0436 [extracellular] -> 10,13,16-docosatriynoic acid [cytosol]
   Genes: CD36

285. (No5)
   4.6296e-05 prot_Q5K4L6 [cytosol] + pmet_HMR_0436 [extracellular] -> 10,13,16-docosatriynoic acid [cytosol]
   Genes: SLC27A3

286. (No6)
   4.6296e-05 prot_P12104 [cytosol] + pmet_HMR_0436 [extracellular] -> 10,13,16-docosatriynoic acid [cytosol]
   Genes: FABP2

287. (No7)
   4.6296e-05 prot_P07148 [cytosol] + pmet_HMR_0436 [extracellular] -> 10,13,16-docosatriynoic acid [cytosol]
   Genes: FABP1

288. (No8)
   4.6296e-05 prot_O15540 [cytosol] + pmet_HMR_0436 [extracellular] -> 10,13,16-docosatriynoic acid [cytosol]
   Genes: FABP7

289. (No9)
   4.6296e-05 prot_Q01469 [cytosol] + pmet_HMR_0436 [extracellular] -> 10,13,16-docosatriynoic acid [cytosol]
   Genes: FABP5

290. (No10)
   4.6296e-05 prot_Q6P1M0 [cytosol] + pmet_HMR_0436 [extracellular] -> 10,13,16-docosatriynoic acid [cytosol]
   Genes: SLC27A4

291. (No11)
   4.6296e-05 prot_P51161 [cytosol] + pmet_HMR_0436 [extracellular] -> 10,13,16-docosatriynoic acid [cytosol]
   Genes: FABP6

292. (No12)
   4.6296e-05 prot_P15090 [cytosol] + pmet_HMR_0436 [extracellular] -> 10,13,16-docosatriynoic acid [cytosol]
   Genes: FABP4

293. (No13)
   4.6296e-05 prot_A6NFH5 [cytosol] + pmet_HMR_0436 [extracellular] -> 10,13,16-docosatriynoic acid [cytosol]
   Genes: FABP12

294. (No14)
   4.6296e-05 prot_Q0Z7S8 [cytosol] + pmet_HMR_0436 [extracellular] -> 10,13,16-docosatriynoic acid [cytosol]
   Genes: FABP9

295. (arm)
   12,15,18,21-tetracosatetraenoic acid -> pmet_HMR_0392  (extracellular)
   Genes: SLC27A6 or FABP3 or SLC27A1 or CD36 or SLC27A3 or FABP2 or FABP1 or FABP7 or FABP5 or SLC27A4 or FABP6 or FABP4 or FABP12 or FABP9

296. (No1)
   4.6296e-05 prot_Q9Y2P4 [cytosol] + pmet_HMR_0392 [extracellular] -> 12,15,18,21-tetracosatetraenoic acid [cytosol]
   Genes: SLC27A6

297. HMR 0395
   12,15,18,21-tetracosatetraenoic acid [cytosol] + ATP [cytosol] + H2O [cytosol] -> 12,15,18,21-tetracosatetraenoic acid [extracellular] + ADP [cytosol] + H+ [cytosol] + Pi [cytosol]
   Genes: ABCA1

298. (No2)
   4.6296e-05 prot_P05413 [cytosol] + pmet_HMR_0392 [extracellular] -> 12,15,18,21-tetracosatetraenoic acid [cytosol]
   Genes: FABP3

299. (No3)
   4.6296e-05 prot_Q6PCB7 [cytosol] + pmet_HMR_0392 [extracellular] -> 12,15,18,21-tetracosatetraenoic acid [cytosol]
   Genes: SLC27A1

300. (No4)
   4.6296e-05 prot_P16671 [cytosol] + pmet_HMR_0392 [extracellular] -> 12,15,18,21-tetracosatetraenoic acid [cytosol]
   Genes: CD36

301. (No5)
   4.6296e-05 prot_Q5K4L6 [cytosol] + pmet_HMR_0392 [extracellular] -> 12,15,18,21-tetracosatetraenoic acid [cytosol]
   Genes: SLC27A3

302. (No6)
   4.6296e-05 prot_P12104 [cytosol] + pmet_HMR_0392 [extracellular] -> 12,15,18,21-tetracosatetraenoic acid [cytosol]
   Genes: FABP2

303. (No7)
   4.6296e-05 prot_P07148 [cytosol] + pmet_HMR_0392 [extracellular] -> 12,15,18,21-tetracosatetraenoic acid [cytosol]
   Genes: FABP1

304. (No8)
   4.6296e-05 prot_O15540 [cytosol] + pmet_HMR_0392 [extracellular] -> 12,15,18,21-tetracosatetraenoic acid [cytosol]
   Genes: FABP7

305. (No9)
   4.6296e-05 prot_Q01469 [cytosol] + pmet_HMR_0392 [extracellular] -> 12,15,18,21-tetracosatetraenoic acid [cytosol]
   Genes: FABP5

306. (No10)
   4.6296e-05 prot_Q6P1M0 [cytosol] + pmet_HMR_0392 [extracellular] -> 12,15,18,21-tetracosatetraenoic acid [cytosol]
   Genes: SLC27A4

307. (No11)
   4.6296e-05 prot_P51161 [cytosol] + pmet_HMR_0392 [extracellular] -> 12,15,18,21-tetracosatetraenoic acid [cytosol]
   Genes: FABP6

308. (No12)
   4.6296e-05 prot_P15090 [cytosol] + pmet_HMR_0392 [extracellular] -> 12,15,18,21-tetracosatetraenoic acid [cytosol]
   Genes: FABP4

309. (No13)
   4.6296e-05 prot_A6NFH5 [cytosol] + pmet_HMR_0392 [extracellular] -> 12,15,18,21-tetracosatetraenoic acid [cytosol]
   Genes: FABP12

310. (No14)
   4.6296e-05 prot_Q0Z7S8 [cytosol] + pmet_HMR_0392 [extracellular] -> 12,15,18,21-tetracosatetraenoic acid [cytosol]
   Genes: FABP9

311. (arm)
   13,16,19-docosatrienoic acid -> pmet_HMR_0384  (extracellular)
   Genes: SLC27A6 or FABP3 or SLC27A1 or CD36 or SLC27A3 or FABP2 or FABP1 or FABP7 or FABP5 or SLC27A4 or FABP6 or FABP4 or FABP12 or FABP9

312. (No1)
   4.6296e-05 prot_Q9Y2P4 [cytosol] + pmet_HMR_0384 [extracellular] -> 13,16,19-docosatrienoic acid [cytosol]
   Genes: SLC27A6

313. HMR 0387
   13,16,19-docosatrienoic acid [cytosol] + ATP [cytosol] + H2O [cytosol] -> 13,16,19-docosatrienoic acid [extracellular] + ADP [cytosol] + H+ [cytosol] + Pi [cytosol]
   Genes: ABCA1

314. (No2)
   4.6296e-05 prot_P05413 [cytosol] + pmet_HMR_0384 [extracellular] -> 13,16,19-docosatrienoic acid [cytosol]
   Genes: FABP3

315. (No3)
   4.6296e-05 prot_Q6PCB7 [cytosol] + pmet_HMR_0384 [extracellular] -> 13,16,19-docosatrienoic acid [cytosol]
   Genes: SLC27A1

316. (No4)
   4.6296e-05 prot_P16671 [cytosol] + pmet_HMR_0384 [extracellular] -> 13,16,19-docosatrienoic acid [cytosol]
   Genes: CD36

317. (No5)
   4.6296e-05 prot_Q5K4L6 [cytosol] + pmet_HMR_0384 [extracellular] -> 13,16,19-docosatrienoic acid [cytosol]
   Genes: SLC27A3

318. (No6)
   4.6296e-05 prot_P12104 [cytosol] + pmet_HMR_0384 [extracellular] -> 13,16,19-docosatrienoic acid [cytosol]
   Genes: FABP2

319. (No7)
   4.6296e-05 prot_P07148 [cytosol] + pmet_HMR_0384 [extracellular] -> 13,16,19-docosatrienoic acid [cytosol]
   Genes: FABP1

320. (No8)
   4.6296e-05 prot_O15540 [cytosol] + pmet_HMR_0384 [extracellular] -> 13,16,19-docosatrienoic acid [cytosol]
   Genes: FABP7

321. (No9)
   4.6296e-05 prot_Q01469 [cytosol] + pmet_HMR_0384 [extracellular] -> 13,16,19-docosatrienoic acid [cytosol]
   Genes: FABP5

322. (No10)
   4.6296e-05 prot_Q6P1M0 [cytosol] + pmet_HMR_0384 [extracellular] -> 13,16,19-docosatrienoic acid [cytosol]
   Genes: SLC27A4

323. (No11)
   4.6296e-05 prot_P51161 [cytosol] + pmet_HMR_0384 [extracellular] -> 13,16,19-docosatrienoic acid [cytosol]
   Genes: FABP6

324. (No12)
   4.6296e-05 prot_P15090 [cytosol] + pmet_HMR_0384 [extracellular] -> 13,16,19-docosatrienoic acid [cytosol]
   Genes: FABP4

325. (No13)
   4.6296e-05 prot_A6NFH5 [cytosol] + pmet_HMR_0384 [extracellular] -> 13,16,19-docosatrienoic acid [cytosol]
   Genes: FABP12

326. (No14)
   4.6296e-05 prot_Q0Z7S8 [cytosol] + pmet_HMR_0384 [extracellular] -> 13,16,19-docosatrienoic acid [cytosol]
   Genes: FABP9

327. (arm)
   7-palmitoleic acid -> pmet_HMR_0232  (extracellular)
   Genes: SLC27A6 or FABP3 or SLC27A1 or CD36 or SLC27A3 or FABP2 or FABP1 or FABP7 or FABP5 or SLC27A4 or FABP6 or FABP4 or FABP12 or FABP9

328. (No1)
   4.6296e-05 prot_Q9Y2P4 [cytosol] + pmet_HMR_0232 [extracellular] -> 7-palmitoleic acid [cytosol]
   Genes: SLC27A6

329. HMR 0235
   7-palmitoleic acid [cytosol] + ATP [cytosol] + H2O [cytosol] -> 7-palmitoleic acid [extracellular] + ADP [cytosol] + H+ [cytosol] + Pi [cytosol]
   Genes: ABCA1

330. (No2)
   4.6296e-05 prot_P05413 [cytosol] + pmet_HMR_0232 [extracellular] -> 7-palmitoleic acid [cytosol]
   Genes: FABP3

331. (No3)
   4.6296e-05 prot_Q6PCB7 [cytosol] + pmet_HMR_0232 [extracellular] -> 7-palmitoleic acid [cytosol]
   Genes: SLC27A1

332. (No4)
   4.6296e-05 prot_P16671 [cytosol] + pmet_HMR_0232 [extracellular] -> 7-palmitoleic acid [cytosol]
   Genes: CD36

333. (No5)
   4.6296e-05 prot_Q5K4L6 [cytosol] + pmet_HMR_0232 [extracellular] -> 7-palmitoleic acid [cytosol]
   Genes: SLC27A3

334. (No6)
   4.6296e-05 prot_P12104 [cytosol] + pmet_HMR_0232 [extracellular] -> 7-palmitoleic acid [cytosol]
   Genes: FABP2

335. (No7)
   4.6296e-05 prot_P07148 [cytosol] + pmet_HMR_0232 [extracellular] -> 7-palmitoleic acid [cytosol]
   Genes: FABP1

336. (No8)
   4.6296e-05 prot_O15540 [cytosol] + pmet_HMR_0232 [extracellular] -> 7-palmitoleic acid [cytosol]
   Genes: FABP7

337. (No9)
   4.6296e-05 prot_Q01469 [cytosol] + pmet_HMR_0232 [extracellular] -> 7-palmitoleic acid [cytosol]
   Genes: FABP5

338. (No10)
   4.6296e-05 prot_Q6P1M0 [cytosol] + pmet_HMR_0232 [extracellular] -> 7-palmitoleic acid [cytosol]
   Genes: SLC27A4

339. (No11)
   4.6296e-05 prot_P51161 [cytosol] + pmet_HMR_0232 [extracellular] -> 7-palmitoleic acid [cytosol]
   Genes: FABP6

340. (No12)
   4.6296e-05 prot_P15090 [cytosol] + pmet_HMR_0232 [extracellular] -> 7-palmitoleic acid [cytosol]
   Genes: FABP4

341. (No13)
   4.6296e-05 prot_A6NFH5 [cytosol] + pmet_HMR_0232 [extracellular] -> 7-palmitoleic acid [cytosol]
   Genes: FABP12

342. (No14)
   4.6296e-05 prot_Q0Z7S8 [cytosol] + pmet_HMR_0232 [extracellular] -> 7-palmitoleic acid [cytosol]
   Genes: FABP9

343. (arm)
   8,11-eicosadienoic acid -> pmet_HMR_0300  (extracellular)
   Genes: SLC27A6 or FABP3 or SLC27A1 or CD36 or SLC27A3 or FABP2 or FABP1 or FABP7 or FABP5 or SLC27A4 or FABP6 or FABP4 or FABP12 or FABP9

344. (No1)
   4.6296e-05 prot_Q9Y2P4 [cytosol] + pmet_HMR_0300 [extracellular] -> 8,11-eicosadienoic acid [cytosol]
   Genes: SLC27A6

345. HMR 0303
   8,11-eicosadienoic acid [cytosol] + ATP [cytosol] + H2O [cytosol] -> 8,11-eicosadienoic acid [extracellular] + ADP [cytosol] + H+ [cytosol] + Pi [cytosol]
   Genes: ABCA1

346. (No2)
   4.6296e-05 prot_P05413 [cytosol] + pmet_HMR_0300 [extracellular] -> 8,11-eicosadienoic acid [cytosol]
   Genes: FABP3

347. (No3)
   4.6296e-05 prot_Q6PCB7 [cytosol] + pmet_HMR_0300 [extracellular] -> 8,11-eicosadienoic acid [cytosol]
   Genes: SLC27A1

348. (No4)
   4.6296e-05 prot_P16671 [cytosol] + pmet_HMR_0300 [extracellular] -> 8,11-eicosadienoic acid [cytosol]
   Genes: CD36

349. (No5)
   4.6296e-05 prot_Q5K4L6 [cytosol] + pmet_HMR_0300 [extracellular] -> 8,11-eicosadienoic acid [cytosol]
   Genes: SLC27A3

350. (No6)
   4.6296e-05 prot_P12104 [cytosol] + pmet_HMR_0300 [extracellular] -> 8,11-eicosadienoic acid [cytosol]
   Genes: FABP2

351. (No7)
   4.6296e-05 prot_P07148 [cytosol] + pmet_HMR_0300 [extracellular] -> 8,11-eicosadienoic acid [cytosol]
   Genes: FABP1

352. (No8)
   4.6296e-05 prot_O15540 [cytosol] + pmet_HMR_0300 [extracellular] -> 8,11-eicosadienoic acid [cytosol]
   Genes: FABP7

353. (No9)
   4.6296e-05 prot_Q01469 [cytosol] + pmet_HMR_0300 [extracellular] -> 8,11-eicosadienoic acid [cytosol]
   Genes: FABP5

354. (No10)
   4.6296e-05 prot_Q6P1M0 [cytosol] + pmet_HMR_0300 [extracellular] -> 8,11-eicosadienoic acid [cytosol]
   Genes: SLC27A4

355. (No11)
   4.6296e-05 prot_P51161 [cytosol] + pmet_HMR_0300 [extracellular] -> 8,11-eicosadienoic acid [cytosol]
   Genes: FABP6

356. (No12)
   4.6296e-05 prot_P15090 [cytosol] + pmet_HMR_0300 [extracellular] -> 8,11-eicosadienoic acid [cytosol]
   Genes: FABP4

357. (No13)
   4.6296e-05 prot_A6NFH5 [cytosol] + pmet_HMR_0300 [extracellular] -> 8,11-eicosadienoic acid [cytosol]
   Genes: FABP12

358. (No14)
   4.6296e-05 prot_Q0Z7S8 [cytosol] + pmet_HMR_0300 [extracellular] -> 8,11-eicosadienoic acid [cytosol]
   Genes: FABP9

359. (arm)
   9-eicosenoic acid -> pmet_HMR_0296  (extracellular)
   Genes: SLC27A6 or FABP3 or SLC27A1 or CD36 or SLC27A3 or FABP2 or FABP1 or FABP7 or FABP5 or SLC27A4 or FABP6 or FABP4 or FABP12 or FABP9

360. (No1)
   4.6296e-05 prot_Q9Y2P4 [cytosol] + pmet_HMR_0296 [extracellular] -> 9-eicosenoic acid [cytosol]
   Genes: SLC27A6

361. HMR 0299
   9-eicosenoic acid [cytosol] + ATP [cytosol] + H2O [cytosol] -> 9-eicosenoic acid [extracellular] + ADP [cytosol] + H+ [cytosol] + Pi [cytosol]
   Genes: ABCA1

362. (No2)
   4.6296e-05 prot_P05413 [cytosol] + pmet_HMR_0296 [extracellular] -> 9-eicosenoic acid [cytosol]
   Genes: FABP3

363. (No3)
   4.6296e-05 prot_Q6PCB7 [cytosol] + pmet_HMR_0296 [extracellular] -> 9-eicosenoic acid [cytosol]
   Genes: SLC27A1

364. (No4)
   4.6296e-05 prot_P16671 [cytosol] + pmet_HMR_0296 [extracellular] -> 9-eicosenoic acid [cytosol]
   Genes: CD36

365. (No5)
   4.6296e-05 prot_Q5K4L6 [cytosol] + pmet_HMR_0296 [extracellular] -> 9-eicosenoic acid [cytosol]
   Genes: SLC27A3

366. (No6)
   4.6296e-05 prot_P12104 [cytosol] + pmet_HMR_0296 [extracellular] -> 9-eicosenoic acid [cytosol]
   Genes: FABP2

367. (No7)
   4.6296e-05 prot_P07148 [cytosol] + pmet_HMR_0296 [extracellular] -> 9-eicosenoic acid [cytosol]
   Genes: FABP1

368. (No8)
   4.6296e-05 prot_O15540 [cytosol] + pmet_HMR_0296 [extracellular] -> 9-eicosenoic acid [cytosol]
   Genes: FABP7

369. (No9)
   4.6296e-05 prot_Q01469 [cytosol] + pmet_HMR_0296 [extracellular] -> 9-eicosenoic acid [cytosol]
   Genes: FABP5

370. (No10)
   4.6296e-05 prot_Q6P1M0 [cytosol] + pmet_HMR_0296 [extracellular] -> 9-eicosenoic acid [cytosol]
   Genes: SLC27A4

371. (No11)
   4.6296e-05 prot_P51161 [cytosol] + pmet_HMR_0296 [extracellular] -> 9-eicosenoic acid [cytosol]
   Genes: FABP6

372. (No12)
   4.6296e-05 prot_P15090 [cytosol] + pmet_HMR_0296 [extracellular] -> 9-eicosenoic acid [cytosol]
   Genes: FABP4

373. (No13)
   4.6296e-05 prot_A6NFH5 [cytosol] + pmet_HMR_0296 [extracellular] -> 9-eicosenoic acid [cytosol]
   Genes: FABP12

374. (No14)
   4.6296e-05 prot_Q0Z7S8 [cytosol] + pmet_HMR_0296 [extracellular] -> 9-eicosenoic acid [cytosol]
   Genes: FABP9

375. (arm)
   9-heptadecylenic acid -> pmet_HMR_0244  (extracellular)
   Genes: SLC27A6 or FABP3 or SLC27A1 or CD36 or SLC27A3 or FABP2 or FABP1 or FABP7 or FABP5 or SLC27A4 or FABP6 or FABP4 or FABP12 or FABP9

376. (No1)
   4.6296e-05 prot_Q9Y2P4 [cytosol] + pmet_HMR_0244 [extracellular] -> 9-heptadecylenic acid [cytosol]
   Genes: SLC27A6

377. HMR 0247
   9-heptadecylenic acid [cytosol] + ATP [cytosol] + H2O [cytosol] -> 9-heptadecylenic acid [extracellular] + ADP [cytosol] + H+ [cytosol] + Pi [cytosol]
   Genes: ABCA1

378. (No2)
   4.6296e-05 prot_P05413 [cytosol] + pmet_HMR_0244 [extracellular] -> 9-heptadecylenic acid [cytosol]
   Genes: FABP3

379. (No3)
   4.6296e-05 prot_Q6PCB7 [cytosol] + pmet_HMR_0244 [extracellular] -> 9-heptadecylenic acid [cytosol]
   Genes: SLC27A1

380. (No4)
   4.6296e-05 prot_P16671 [cytosol] + pmet_HMR_0244 [extracellular] -> 9-heptadecylenic acid [cytosol]
   Genes: CD36

381. (No5)
   4.6296e-05 prot_Q5K4L6 [cytosol] + pmet_HMR_0244 [extracellular] -> 9-heptadecylenic acid [cytosol]
   Genes: SLC27A3

382. (No6)
   4.6296e-05 prot_P12104 [cytosol] + pmet_HMR_0244 [extracellular] -> 9-heptadecylenic acid [cytosol]
   Genes: FABP2

383. (No7)
   4.6296e-05 prot_P07148 [cytosol] + pmet_HMR_0244 [extracellular] -> 9-heptadecylenic acid [cytosol]
   Genes: FABP1

384. (No8)
   4.6296e-05 prot_O15540 [cytosol] + pmet_HMR_0244 [extracellular] -> 9-heptadecylenic acid [cytosol]
   Genes: FABP7

385. (No9)
   4.6296e-05 prot_Q01469 [cytosol] + pmet_HMR_0244 [extracellular] -> 9-heptadecylenic acid [cytosol]
   Genes: FABP5

386. (No10)
   4.6296e-05 prot_Q6P1M0 [cytosol] + pmet_HMR_0244 [extracellular] -> 9-heptadecylenic acid [cytosol]
   Genes: SLC27A4

387. (No11)
   4.6296e-05 prot_P51161 [cytosol] + pmet_HMR_0244 [extracellular] -> 9-heptadecylenic acid [cytosol]
   Genes: FABP6

388. (No12)
   4.6296e-05 prot_P15090 [cytosol] + pmet_HMR_0244 [extracellular] -> 9-heptadecylenic acid [cytosol]
   Genes: FABP4

389. (No13)
   4.6296e-05 prot_A6NFH5 [cytosol] + pmet_HMR_0244 [extracellular] -> 9-heptadecylenic acid [cytosol]
   Genes: FABP12

390. (No14)
   4.6296e-05 prot_Q0Z7S8 [cytosol] + pmet_HMR_0244 [extracellular] -> 9-heptadecylenic acid [cytosol]
   Genes: FABP9

391. (arm)
   adrenic acid -> pmet_HMR_0412  (extracellular)
   Genes: SLC27A6 or FABP3 or SLC27A1 or CD36 or SLC27A3 or FABP2 or FABP1 or FABP7 or FABP5 or SLC27A4 or FABP6 or FABP4 or FABP12 or FABP9

392. (No1)
   4.6296e-05 prot_Q9Y2P4 [cytosol] + pmet_HMR_0412 [extracellular] -> adrenic acid [cytosol]
   Genes: SLC27A6

393. HMR 0415
   adrenic acid [cytosol] + ATP [cytosol] + H2O [cytosol] -> ADP [cytosol] + adrenic acid [extracellular] + H+ [cytosol] + Pi [cytosol]
   Genes: ABCA1

394. (arm)
   adrenic acid + Na+ -> pmet_HMR_8944  (extracellular)
   Genes: SLC27A6 or SLC27A1 or SLC27A3 or SLC27A4

395. (No1)
   4.6296e-05 prot_Q9Y2P4 [cytosol] + pmet_HMR_8944 [extracellular] -> adrenic acid [cytosol] + Na+ [cytosol]
   Genes: SLC27A6

396. (No2)
   4.6296e-05 prot_Q6PCB7 [cytosol] + pmet_HMR_8944 [extracellular] -> adrenic acid [cytosol] + Na+ [cytosol]
   Genes: SLC27A1

397. (No3)
   4.6296e-05 prot_Q5K4L6 [cytosol] + pmet_HMR_8944 [extracellular] -> adrenic acid [cytosol] + Na+ [cytosol]
   Genes: SLC27A3

398. (No4)
   4.6296e-05 prot_Q6P1M0 [cytosol] + pmet_HMR_8944 [extracellular] -> adrenic acid [cytosol] + Na+ [cytosol]
   Genes: SLC27A4

399. (No2)
   4.6296e-05 prot_P05413 [cytosol] + pmet_HMR_0412 [extracellular] -> adrenic acid [cytosol]
   Genes: FABP3

400. (No3)
   4.6296e-05 prot_Q6PCB7 [cytosol] + pmet_HMR_0412 [extracellular] -> adrenic acid [cytosol]
   Genes: SLC27A1

401. (No4)
   4.6296e-05 prot_P16671 [cytosol] + pmet_HMR_0412 [extracellular] -> adrenic acid [cytosol]
   Genes: CD36

402. (No5)
   4.6296e-05 prot_Q5K4L6 [cytosol] + pmet_HMR_0412 [extracellular] -> adrenic acid [cytosol]
   Genes: SLC27A3

403. (No6)
   4.6296e-05 prot_P12104 [cytosol] + pmet_HMR_0412 [extracellular] -> adrenic acid [cytosol]
   Genes: FABP2

404. (No7)
   4.6296e-05 prot_P07148 [cytosol] + pmet_HMR_0412 [extracellular] -> adrenic acid [cytosol]
   Genes: FABP1

405. (No8)
   4.6296e-05 prot_O15540 [cytosol] + pmet_HMR_0412 [extracellular] -> adrenic acid [cytosol]
   Genes: FABP7

406. (No9)
   4.6296e-05 prot_Q01469 [cytosol] + pmet_HMR_0412 [extracellular] -> adrenic acid [cytosol]
   Genes: FABP5

407. (No10)
   4.6296e-05 prot_Q6P1M0 [cytosol] + pmet_HMR_0412 [extracellular] -> adrenic acid [cytosol]
   Genes: SLC27A4

408. (No11)
   4.6296e-05 prot_P51161 [cytosol] + pmet_HMR_0412 [extracellular] -> adrenic acid [cytosol]
   Genes: FABP6

409. (No12)
   4.6296e-05 prot_P15090 [cytosol] + pmet_HMR_0412 [extracellular] -> adrenic acid [cytosol]
   Genes: FABP4

410. (No13)
   4.6296e-05 prot_A6NFH5 [cytosol] + pmet_HMR_0412 [extracellular] -> adrenic acid [cytosol]
   Genes: FABP12

411. (No14)
   4.6296e-05 prot_Q0Z7S8 [cytosol] + pmet_HMR_0412 [extracellular] -> adrenic acid [cytosol]
   Genes: FABP9

412. HMR 0017
   SMCFA-blood-pool -> 0.125 butyrate + 0.125 decanoic acid + 0.125 heptylic acid + 0.125 hexanoic acid + 0.125 nonanoic acid + 0.125 octanoic acid + 0.125 undecylic acid + 0.125 valeric acid  (extracellular)

413. HMR_6012
   2-hydroxybutyrate [cytosol] + butyrate [extracellular] -> 2-hydroxybutyrate [extracellular] + butyrate [cytosol]
   Genes: SLC16A8 or SLC16A6 or SLC16A7 or SLC16A3 or SLC16A1 or SLC16A4 or SLC16A5

414. HMR_6054
   (R)-3-hydroxybutanoate [cytosol] + 2-hydroxybutyrate [extracellular] -> (R)-3-hydroxybutanoate [extracellular] + 2-hydroxybutyrate [cytosol]
   Genes: SLC16A8 or SLC16A6 or SLC16A7 or SLC16A3 or SLC16A1 or SLC16A4 or SLC16A5

415. HMR_5018
   (R)-3-hydroxybutanoate [extracellular] + H+ [extracellular] -> (R)-3-hydroxybutanoate [cytosol] + H+ [cytosol]
   Genes: SLC16A8 or SLC16A6 or SLC16A7 or SLC16A3 or SLC16A1 or SLC16A4 or SLC16A5

416. HMR_6021
   (R)-3-hydroxybutanoate [cytosol] + pyruvate [extracellular] -> (R)-3-hydroxybutanoate [extracellular] + pyruvate [cytosol]
   Genes: SLC16A8 or SLC16A6 or SLC16A7 or SLC16A3 or SLC16A1 or SLC16A4 or SLC16A5

417. (reversible)
   (R)-3-hydroxybutanoate [extracellular] + pyruvate [cytosol] -> (R)-3-hydroxybutanoate [cytosol] + pyruvate [extracellular]
   Genes: SLC16A8 or SLC16A6 or SLC16A7 or SLC16A3 or SLC16A1 or SLC16A4 or SLC16A5

418. HMR_6029
   (R)-3-hydroxybutanoate [cytosol] + AKG [extracellular] -> (R)-3-hydroxybutanoate [extracellular] + AKG [cytosol]
   Genes: SLC16A8 or SLC16A6 or SLC16A7 or SLC16A3 or SLC16A1 or SLC16A4 or SLC16A5

419. (reversible)
   (R)-3-hydroxybutanoate [extracellular] + AKG [cytosol] -> (R)-3-hydroxybutanoate [cytosol] + AKG [extracellular]
   Genes: SLC16A8 or SLC16A6 or SLC16A7 or SLC16A3 or SLC16A1 or SLC16A4 or SLC16A5

420. HMR_6036
   (R)-3-hydroxybutanoate [cytosol] + acetate [extracellular] -> (R)-3-hydroxybutanoate [extracellular] + acetate [cytosol]
   Genes: SLC16A8 or SLC16A6 or SLC16A7 or SLC16A3 or SLC16A1 or SLC16A4 or SLC16A5

421. (reversible)
   (R)-3-hydroxybutanoate [extracellular] + acetate [cytosol] -> (R)-3-hydroxybutanoate [cytosol] + acetate [extracellular]
   Genes: SLC16A8 or SLC16A6 or SLC16A7 or SLC16A3 or SLC16A1 or SLC16A4 or SLC16A5

422. HMR_6041
   (R)-3-hydroxybutanoate [cytosol] + formate [extracellular] -> (R)-3-hydroxybutanoate [extracellular] + formate [cytosol]
   Genes: SLC16A8 or SLC16A6 or SLC16A7 or SLC16A3 or SLC16A1 or SLC16A4 or SLC16A5

423. (reversible)
   (R)-3-hydroxybutanoate [extracellular] + formate [cytosol] -> (R)-3-hydroxybutanoate [cytosol] + formate [extracellular]
   Genes: SLC16A8 or SLC16A6 or SLC16A7 or SLC16A3 or SLC16A1 or SLC16A4 or SLC16A5

424. HMR_6045
   (R)-3-hydroxybutanoate [cytosol] + propanoate [extracellular] -> (R)-3-hydroxybutanoate [extracellular] + propanoate [cytosol]
   Genes: SLC16A8 or SLC16A6 or SLC16A7 or SLC16A3 or SLC16A1 or SLC16A4 or SLC16A5

425. (reversible)
   (R)-3-hydroxybutanoate [extracellular] + propanoate [cytosol] -> (R)-3-hydroxybutanoate [cytosol] + propanoate [extracellular]
   Genes: SLC16A8 or SLC16A6 or SLC16A7 or SLC16A3 or SLC16A1 or SLC16A4 or SLC16A5

426. HMR_6047
   (R)-3-hydroxybutanoate [cytosol] + acetoacetate [extracellular] -> (R)-3-hydroxybutanoate [extracellular] + acetoacetate [cytosol]
   Genes: SLC16A8 or SLC16A6 or SLC16A7 or SLC16A3 or SLC16A1 or SLC16A4 or SLC16A5

427. (reversible)
   (R)-3-hydroxybutanoate [extracellular] + acetoacetate [cytosol] -> (R)-3-hydroxybutanoate [cytosol] + acetoacetate [extracellular]
   Genes: SLC16A8 or SLC16A6 or SLC16A7 or SLC16A3 or SLC16A1 or SLC16A4 or SLC16A5

428. HMR_6050
   (R)-3-hydroxybutanoate [cytosol] + L-lactate [extracellular] -> (R)-3-hydroxybutanoate [extracellular] + L-lactate [cytosol]
   Genes: SLC16A8 or SLC16A6 or SLC16A7 or SLC16A3 or SLC16A1 or SLC16A4 or SLC16A5

429. (reversible)
   (R)-3-hydroxybutanoate [extracellular] + L-lactate [cytosol] -> (R)-3-hydroxybutanoate [cytosol] + L-lactate [extracellular]
   Genes: SLC16A8 or SLC16A6 or SLC16A7 or SLC16A3 or SLC16A1 or SLC16A4 or SLC16A5

430. HMR_6052
   (R)-3-hydroxybutanoate [cytosol] + butyrate [extracellular] -> (R)-3-hydroxybutanoate [extracellular] + butyrate [cytosol]
   Genes: SLC16A8 or SLC16A6 or SLC16A7 or SLC16A3 or SLC16A1 or SLC16A4 or SLC16A5

431. (reversible)
   (R)-3-hydroxybutanoate [extracellular] + butyrate [cytosol] -> (R)-3-hydroxybutanoate [cytosol] + butyrate [extracellular]
   Genes: SLC16A8 or SLC16A6 or SLC16A7 or SLC16A3 or SLC16A1 or SLC16A4 or SLC16A5

432. HMR_6053
   (R)-3-hydroxybutanoate [cytosol] + retinoate [extracellular] -> (R)-3-hydroxybutanoate [extracellular] + retinoate [cytosol]
   Genes: SLC16A8 or SLC16A6 or SLC16A7 or SLC16A3 or SLC16A1 or SLC16A4 or SLC16A5

433. (reversible)
   (R)-3-hydroxybutanoate [extracellular] + retinoate [cytosol] -> (R)-3-hydroxybutanoate [cytosol] + retinoate [extracellular]
   Genes: SLC16A8 or SLC16A6 or SLC16A7 or SLC16A3 or SLC16A1 or SLC16A4 or SLC16A5

434. HMR_5016
   (R)-3-hydroxybutanoate [cytosol] + H+ [cytosol] -> (R)-3-hydroxybutanoate [mitochondria] + H+ [mitochondria]
   Genes: SLC16A1

435. HMR_5015
   (R)-3-hydroxybutanoate [mitochondria] + H+ [inner mitochondria] -> (R)-3-hydroxybutanoate [cytosol] + H+ [mitochondria]

436. HMR_6005
   acetoacetate [cytosol] + retinoate [extracellular] -> acetoacetate [extracellular] + retinoate [cytosol]
   Genes: SLC16A8 or SLC16A6 or SLC16A7 or SLC16A3 or SLC16A1 or SLC16A4 or SLC16A5

437. HMR_4976
   acetoacetate [extracellular] + H+ [extracellular] -> acetoacetate [cytosol] + H+ [cytosol]
   Genes: SLC16A8 or SLC16A6 or SLC16A7 or SLC16A3 or SLC16A1 or SLC16A4 or SLC16A5

438. HMR_6000
   acetoacetate [cytosol] + pyruvate [extracellular] -> acetoacetate [extracellular] + pyruvate [cytosol]
   Genes: SLC16A8 or SLC16A6 or SLC16A7 or SLC16A3 or SLC16A1 or SLC16A4 or SLC16A5

439. HMR_6001
   acetate [cytosol] + acetoacetate [extracellular] -> acetate [extracellular] + acetoacetate [cytosol]
   Genes: SLC16A8 or SLC16A6 or SLC16A7 or SLC16A3 or SLC16A1 or SLC16A4 or SLC16A5

440. HMR_4934
   acetate [extracellular] + Na+ [extracellular] -> acetate [cytosol] + Na+ [cytosol]

441. HMR_6015
   acetate [cytosol] + pyruvate [extracellular] -> acetate [extracellular] + pyruvate [cytosol]
   Genes: SLC16A8 or SLC16A6 or SLC16A7 or SLC16A3 or SLC16A1 or SLC16A4 or SLC16A5

442. HMR_4935
   acetate [extracellular] + H+ [extracellular] -> acetate [cytosol] + H+ [cytosol]
   Genes: SLC16A8 or SLC16A6 or SLC16A7 or SLC16A3 or SLC16A1 or SLC16A4 or SLC16A5

443. HMR_6031
   acetate [cytosol] + formate [extracellular] -> acetate [extracellular] + formate [cytosol]
   Genes: SLC16A8 or SLC16A6 or SLC16A7 or SLC16A3 or SLC16A1 or SLC16A4 or SLC16A5

444. HMR_6008
   2-hydroxybutyrate [cytosol] + acetate [extracellular] -> 2-hydroxybutyrate [extracellular] + acetate [cytosol]
   Genes: SLC16A8 or SLC16A6 or SLC16A7 or SLC16A3 or SLC16A1 or SLC16A4 or SLC16A5

445. HMR_8075
   2-hydroxybutyrate [extracellular] + H+ [extracellular] -> 2-hydroxybutyrate [cytosol] + H+ [cytosol]
   Genes: SLC16A7 or SLC16A3 or SLC16A1

446. HMR_6006
   2-hydroxybutyrate [cytosol] + acetoacetate [extracellular] -> 2-hydroxybutyrate [extracellular] + acetoacetate [cytosol]
   Genes: SLC16A8 or SLC16A6 or SLC16A7 or SLC16A3 or SLC16A1 or SLC16A4 or SLC16A5

447. (reversible)
   2-hydroxybutyrate [extracellular] + acetoacetate [cytosol] -> 2-hydroxybutyrate [cytosol] + acetoacetate [extracellular]
   Genes: SLC16A8 or SLC16A6 or SLC16A7 or SLC16A3 or SLC16A1 or SLC16A4 or SLC16A5

448. HMR_6007
   2-hydroxybutyrate [cytosol] + pyruvate [extracellular] -> 2-hydroxybutyrate [extracellular] + pyruvate [cytosol]
   Genes: SLC16A8 or SLC16A6 or SLC16A7 or SLC16A3 or SLC16A1 or SLC16A4 or SLC16A5

449. (reversible)
   2-hydroxybutyrate [extracellular] + pyruvate [cytosol] -> 2-hydroxybutyrate [cytosol] + pyruvate [extracellular]
   Genes: SLC16A8 or SLC16A6 or SLC16A7 or SLC16A3 or SLC16A1 or SLC16A4 or SLC16A5

450. HMR_6009
   2-hydroxybutyrate [cytosol] + formate [extracellular] -> 2-hydroxybutyrate [extracellular] + formate [cytosol]
   Genes: SLC16A8 or SLC16A6 or SLC16A7 or SLC16A3 or SLC16A1 or SLC16A4 or SLC16A5

451. (reversible)
   2-hydroxybutyrate [extracellular] + acetate [cytosol] -> 2-hydroxybutyrate [cytosol] + acetate [extracellular]
   Genes: SLC16A8 or SLC16A6 or SLC16A7 or SLC16A3 or SLC16A1 or SLC16A4 or SLC16A5

452. HMR_6010
   2-hydroxybutyrate [cytosol] + propanoate [extracellular] -> 2-hydroxybutyrate [extracellular] + propanoate [cytosol]
   Genes: SLC16A8 or SLC16A6 or SLC16A7 or SLC16A3 or SLC16A1 or SLC16A4 or SLC16A5

453. (reversible)
   2-hydroxybutyrate [extracellular] + formate [cytosol] -> 2-hydroxybutyrate [cytosol] + formate [extracellular]
   Genes: SLC16A8 or SLC16A6 or SLC16A7 or SLC16A3 or SLC16A1 or SLC16A4 or SLC16A5

454. HMR_6011
   2-hydroxybutyrate [cytosol] + L-lactate [extracellular] -> 2-hydroxybutyrate [extracellular] + L-lactate [cytosol]
   Genes: SLC16A8 or SLC16A6 or SLC16A7 or SLC16A3 or SLC16A1 or SLC16A4 or SLC16A5

455. (reversible)
   2-hydroxybutyrate [extracellular] + propanoate [cytosol] -> 2-hydroxybutyrate [cytosol] + propanoate [extracellular]
   Genes: SLC16A8 or SLC16A6 or SLC16A7 or SLC16A3 or SLC16A1 or SLC16A4 or SLC16A5

456. HMR_6013
   2-hydroxybutyrate [cytosol] + retinoate [extracellular] -> 2-hydroxybutyrate [extracellular] + retinoate [cytosol]
   Genes: SLC16A8 or SLC16A6 or SLC16A7 or SLC16A3 or SLC16A1 or SLC16A4 or SLC16A5

457. (reversible)
   2-hydroxybutyrate [extracellular] + L-lactate [cytosol] -> 2-hydroxybutyrate [cytosol] + L-lactate [extracellular]
   Genes: SLC16A8 or SLC16A6 or SLC16A7 or SLC16A3 or SLC16A1 or SLC16A4 or SLC16A5

458. HMR_6030
   2-hydroxybutyrate [cytosol] + AKG [extracellular] -> 2-hydroxybutyrate [extracellular] + AKG [cytosol]
   Genes: SLC16A8 or SLC16A6 or SLC16A7 or SLC16A3 or SLC16A1 or SLC16A4 or SLC16A5

459. (reversible)
   2-hydroxybutyrate [extracellular] + butyrate [cytosol] -> 2-hydroxybutyrate [cytosol] + butyrate [extracellular]
   Genes: SLC16A8 or SLC16A6 or SLC16A7 or SLC16A3 or SLC16A1 or SLC16A4 or SLC16A5

460. (reversible)
   (R)-3-hydroxybutanoate [extracellular] + 2-hydroxybutyrate [cytosol] -> (R)-3-hydroxybutanoate [cytosol] + 2-hydroxybutyrate [extracellular]
   Genes: SLC16A8 or SLC16A6 or SLC16A7 or SLC16A3 or SLC16A1 or SLC16A4 or SLC16A5

461. (reversible)
   2-hydroxybutyrate [extracellular] + retinoate [cytosol] -> 2-hydroxybutyrate [cytosol] + retinoate [extracellular]
   Genes: SLC16A8 or SLC16A6 or SLC16A7 or SLC16A3 or SLC16A1 or SLC16A4 or SLC16A5

462. HMR_6020
   pyruvate [cytosol] + retinoate [extracellular] -> pyruvate [extracellular] + retinoate [cytosol]
   Genes: SLC16A8 or SLC16A6 or SLC16A7 or SLC16A3 or SLC16A1 or SLC16A4 or SLC16A5

463. HMR_4928
   H+ [extracellular] + pyruvate [extracellular] -> H+ [cytosol] + pyruvate [cytosol]
   Genes: SLC16A8 or SLC16A6 or SLC16A7 or SLC16A3 or SLC16A1 or SLC16A4 or SLC16A5

464. HMR_4926
   H+ [cytosol] + pyruvate [cytosol] -> H+ [mitochondria] + pyruvate [mitochondria]
   Genes: MPC1 or MPC2 or MPC1L

465. HMR_5426
   acetoacetate [cytosol] + pyruvate [mitochondria] -> acetoacetate [mitochondria] + pyruvate [cytosol]

466. (reversible)
   acetoacetate [mitochondria] + pyruvate [cytosol] -> acetoacetate [cytosol] + pyruvate [mitochondria]

467. HMR_6002
   acetoacetate [cytosol] + formate [extracellular] -> acetoacetate [extracellular] + formate [cytosol]
   Genes: SLC16A8 or SLC16A6 or SLC16A7 or SLC16A3 or SLC16A1 or SLC16A4 or SLC16A5

468. HMR_6004
   acetoacetate [extracellular] + L-lactate [cytosol] -> acetoacetate [cytosol] + L-lactate [extracellular]
   Genes: SLC16A8 or SLC16A6 or SLC16A7 or SLC16A3 or SLC16A1 or SLC16A4 or SLC16A5

469. HMR_6003
   acetoacetate [cytosol] + propanoate [extracellular] -> acetoacetate [extracellular] + propanoate [cytosol]
   Genes: SLC16A8 or SLC16A6 or SLC16A7 or SLC16A3 or SLC16A1 or SLC16A4 or SLC16A5

470. HMR_6025
   acetoacetate [extracellular] + AKG [cytosol] -> acetoacetate [cytosol] + AKG [extracellular]
   Genes: SLC16A8 or SLC16A6 or SLC16A7 or SLC16A3 or SLC16A1 or SLC16A4 or SLC16A5

471. HMR_6046
   acetoacetate [cytosol] + butyrate [extracellular] -> acetoacetate [extracellular] + butyrate [cytosol]
   Genes: SLC16A8 or SLC16A6 or SLC16A7 or SLC16A3 or SLC16A1 or SLC16A4 or SLC16A5

472. (reversible)
   acetoacetate [extracellular] + pyruvate [cytosol] -> acetoacetate [cytosol] + pyruvate [extracellular]
   Genes: SLC16A8 or SLC16A6 or SLC16A7 or SLC16A3 or SLC16A1 or SLC16A4 or SLC16A5